Organism: Lutzomyia longipalpis. Proteins placed by automatic annotation (unreviewed entries).

Member: fructose-bisphosphatase (EC 3.1.3.11). Genes: LLOJ008540 (A0A1B0EZW6)
  beta-D-fructose 1,6-bisphosphate + H2O = beta-D-fructose 6-phosphate + phosphate [RHEA:11064]
Member: triose-phosphate isomerase (EC 5.3.1.1). Genes: tpi (K7ZIG7), LLOJ004308 (A0A1B0ETY1)
  D-glyceraldehyde 3-phosphate = dihydroxyacetone phosphate [RHEA:18585]
Member: pyruvate carboxylase (EC 6.4.1.1). Genes: LLOJ008970 (A0A1B0CVI4)
  hydrogencarbonate + pyruvate + ATP = oxaloacetate + ADP + phosphate + H(+) [RHEA:20844]

Pathway: gluconeogenesis (carbohydrate biosynthesis) in Lutzomyia longipalpis.
